S-adenosyl-L-methionine biosynthesis in Streptomonospora alba

Class: Amino-acid biosynthesis. Proteins placed by automatic annotation (unreviewed entries).

Sub-pathway: S-adenosyl-L-methionine from L-methionine
Step 1 of 1: methionine adenosyltransferase (EC 2.5.1.6). Genes: metK (LP52_12140, A0A0C2G5X4)
  L-methionine + ATP + H2O = S-adenosyl-L-methionine + phosphate + diphosphate [RHEA:21080]
